Organism: Xiphorhynchus elegans. Proteins placed by automatic annotation (unreviewed entries).

Sub-pathway: protein N(6)-(lipoyl)lysine from lipoate
Step 2 of 2: lipoyl amidotransferase (EC 2.3.1.200). Genes: Lipt1 (XIPELE_R06538, A0A7L3PDH2)
  N(6)-[(R)-lipoyl]-L-lysyl-[glycine-cleavage complex H protein] + L-lysyl-[lipoyl-carrier protein] = L-lysyl-[glycine-cleavage complex H protein] + N(6)-[(R)-lipoyl]-L-lysyl-[lipoyl-carrier protein] [RHEA:16413]
  (R)-lipoyl-5'-AMP + L-lysyl-[lipoyl-carrier protein] = N(6)-[(R)-lipoyl]-L-lysyl-[lipoyl-carrier protein] + AMP + 2 H(+) [RHEA:20473]

Pathway: protein lipoylation via exogenous pathway (protein modification) in Xiphorhynchus elegans.
